N(7)-methylguanine-tRNA biosynthesis in Ideonella dechloratans

Class: tRNA modification. Proteins placed by automatic annotation (unreviewed entries).

Member: tRNA (guanine(46)-N(7))-methyltransferase (EC 2.1.1.33). Genes: trmB (F7Q92_14705, A0A643FD50)
  guanosine(46) in tRNA + S-adenosyl-L-methionine = N(7)-methylguanosine(46) in tRNA + S-adenosyl-L-homocysteine [RHEA:42708]
